MapMan bin: Cellular respiration > oxidative phosphorylation > NADH dehydrogenase complex > non-core modules > alpha subcomplex > component NDUFA5
Species: Prasinoderma coloniale
Database: MapMan bin assignment (PLAZA 5.0)
Identifier: 2.4.1.4.1.4
Parent bin: Cellular respiration > oxidative phosphorylation > NADH dehydrogenase complex > non-core modules > alpha subcomplex

Genes assigned to this bin (1):
- PRCOL_00006691
